Organism: Chenopodium quinoa
Source: MapMan bin assignment (MapMan store resource 546)

Genes assigned to this bin (2):
- aur62004572-ra
- aur62022685-ra

MapMan bin: Cell division > cell cycle organisation > cell cycle arrest > regulatory protein (ANAC044/ANAC085)
Identifier: 13.2.6.1
Parent bin: Cell division > cell cycle organisation > cell cycle arrest
